# Riboflavin metabolism - Candidatus Protofrankia datiscae
KEGG pathway fsy00740
Organism: Candidatus Protofrankia datiscae (Prokaryotes > Bacteria > Actinomycetota > Protofrankia)
Projected from a reference pathway through KEGG orthologs, so not all of it need apply to this organism.
Class: Metabolism > Metabolism of cofactors and vitamins

## Riboflavin biosynthesis, plants and bacteria, GTP => riboflavin/FMN/FAD (module M00125, partly present)
(1) GTP => 2,5-Diamino-6-(5-phospho-D-ribosylamino)pyrimidin-4(3H)-one. GTP + 4 H2O <=> Formate + 2,5-Diamino-6-(5-phospho-D-ribosylamino)pyrimidin-4(3H)-one + 2 Orthophosphate (R00425, EC 3.5.4.25). Catalysed by 3,4-dihydroxy 2-butanone 4-phosphate synthase / GTP cyclohydrolase II: FsymDg_3298.
(2) 2,5-Diamino-6-(5-phospho-D-ribosylamino)pyrimidin-4(3H)-one => 5-Amino-6-(5'-phosphoribosylamino)uracil. 2,5-Diamino-6-(5-phospho-D-ribosylamino)pyrimidin-4(3H)-one + H2O <=> 5-Amino-6-(5'-phosphoribosylamino)uracil + Ammonia (R03459, EC 3.5.4.26). Catalysed by diaminohydroxyphosphoribosylaminopyrimidine deaminase / 5-amino-6-(5-phosphoribosylamino)uracil reductase: FsymDg_3300.
(3) 5-Amino-6-(5'-phosphoribosylamino)uracil => 5-Amino-6-(5'-phospho-D-ribitylamino)uracil. 5-Amino-6-(5'-phospho-D-ribitylamino)uracil + NADP+ <=> 5-Amino-6-(5'-phosphoribosylamino)uracil + NADPH + H+ (R03458, EC 1.1.1.193). Catalysed by diaminohydroxyphosphoribosylaminopyrimidine deaminase / 5-amino-6-(5-phosphoribosylamino)uracil reductase: FsymDg_3300.
(4) 5-Amino-6-(5'-phospho-D-ribitylamino)uracil => 5-Amino-6-(1-D-ribitylamino)uracil. Reaction R07280. No gene is listed for this step.
(5) New starting compound: D-Ribulose 5-phosphate => L-3,4-Dihydroxybutan-2-one 4-phosphate. D-Ribulose 5-phosphate <=> L-3,4-Dihydroxybutan-2-one 4-phosphate + Formate (R07281, EC 4.1.99.12). Catalysed by 3,4-dihydroxy 2-butanone 4-phosphate synthase / GTP cyclohydrolase II: FsymDg_3298.
(6) 5-Amino-6-(1-D-ribitylamino)uracil + L-3,4-Dihydroxybutan-2-one 4-phosphate => 6,7-Dimethyl-8-(D-ribityl)lumazine. 5-Amino-6-(1-D-ribitylamino)uracil + L-3,4-Dihydroxybutan-2-one 4-phosphate <=> 6,7-Dimethyl-8-(D-ribityl)lumazine + 2 H2O + Orthophosphate (R04457, EC 2.5.1.78). Catalysed by 6,7-dimethyl-8-ribityllumazine synthase: FsymDg_3297.
(7) 6,7-Dimethyl-8-(D-ribityl)lumazine => Riboflavin. 2 6,7-Dimethyl-8-(D-ribityl)lumazine <=> Riboflavin + 5-Amino-6-(1-D-ribitylamino)uracil (R00066, EC 2.5.1.9). Catalysed by riboflavin synthase: FsymDg_3299.
(8) Riboflavin => FMN. ATP + Riboflavin <=> ADP + FMN (R00549, EC 2.7.1.26). Catalysed by riboflavin kinase / FMN adenylyltransferase: FsymDg_3635.
(9) FMN => FAD. ATP + FMN <=> Diphosphate + FAD (R00161, EC 2.7.7.2). Catalysed by riboflavin kinase / FMN adenylyltransferase: FsymDg_3635.

## Further reactions
  Reduced FMN => Dimethylbenzimidazole. Reduced FMN + Oxygen <=> Dimethylbenzimidazole + D-Erythrose 4-phosphate + H2O (R09083, EC 1.13.11.79). Catalysed by 5,6-dimethylbenzimidazole synthase: FsymDg_0790.
  Dimethylallyl phosphate + Reduced FMN => Prenylated FMNH2. Dimethylallyl phosphate + Reduced FMN <=> Prenylated FMNH2 + Orthophosphate (R11225, EC 2.5.1.129). Catalysed by flavin prenyltransferase: FsymDg_4027.
  FMN => Reduced FMN. Reduced FMN + NADP+ <=> FMN + NADPH + H+ (R05706, EC 1.5.1.38). Catalysed by FMN reductase: FsymDg_0265.
